Chorismate biosynthesis in Salmonirosea aquatica

Class: Metabolic intermediate biosynthesis. Proteins placed by automatic annotation (unreviewed entries).

Sub-pathway: chorismate from D-erythrose 4-phosphate and phosphoenolpyruvate
Step 3 of 7: 3-dehydroquinate dehydratase (EC 4.2.1.10). Genes: aroQ (GBK04_03585, A0A7C9FN29)
  3-dehydroquinate = 3-dehydroshikimate + H2O [RHEA:21096]
Step 5 of 7: shikimate kinase (EC 2.7.1.71). Genes: aroK (GBK04_26930, A0A7C9FFM2)
  shikimate + ATP = 3-phosphoshikimate + ADP + H(+) [RHEA:13121]
Step 6 of 7: 3-phosphoshikimate 1-carboxyvinyltransferase (EC 2.5.1.19). Genes: aroA (GBK04_01285, A0A7C9FMR7)
  3-phosphoshikimate + phosphoenolpyruvate = 5-O-(1-carboxyvinyl)-3-phosphoshikimate + phosphate [RHEA:21256]
Step 7 of 7: chorismate synthase (EC 4.2.3.5). Genes: aroC (GBK04_13760, A0A7C9FYH7)
  5-O-(1-carboxyvinyl)-3-phosphoshikimate = chorismate + phosphate [RHEA:21020]
